# Nucleotide excision repair - Vigna umbellata (ricebean)
KEGG pathway vum03420
Organism: Vigna umbellata (ricebean) (Eukaryotes > Plants > Eudicots > Pea family)
Genes are placed on KEGG's reference pathway by orthology. The organism may not use every step.
Only part of this genome's gene assignments is listed here.
Class: Genetic Information Processing > Replication and repair

Nucleotide excision repair (NER) is a mechanism to recognize and repair bulky DNA damage caused by compounds, environmental carcinogens, and exposure to UV-light. In humans hereditary defects in the NER pathway are linked to at least three diseases: xeroderma pigmentosum (XP), Cockayne syndrome (CS), and trichothiodystrophy (TTD). The repair of damaged DNA involves at least 30 polypeptides within two different sub-pathways of NER known as transcription-coupled repair (TCR-NER) and global genome repair (GGR-NER). TCR refers to the expedited repair of lesions located in the actively transcribed strand of genes by RNA polymerase II (RNAP II). In GGR-NER the first step of damage recognition involves XPC-hHR23B complex together with XPE complex (in prokaryotes, uvrAB complex). The following steps of GGR-NER and TCR-NER are similar.

Genes:
124832009: cyclin-dependent kinase D-3-like isoform X1 [K02202; EC 2.7.11.22, 2.7.11.23]
CDKD1;3 (124832010): cyclin-dependent kinase D-3-like isoform X1 [K02202; EC 2.7.11.22, 2.7.11.23]
124833016: cyclin-dependent kinase D-3-like [K02202; EC 2.7.11.22, 2.7.11.23]
LOC124829155 (124829155): DNA polymerase epsilon catalytic subunit A-like [K02324; EC 2.7.7.7]
DPB2 (124822199): DNA polymerase epsilon subunit B [K02325; EC 2.7.7.7]
NF-YB11 (124828006): DNA polymerase epsilon subunit 3 [K02326; EC 2.7.7.7]
LOC124842956 (124842956): DNA polymerase delta catalytic subunit [K02327; EC 2.7.7.7]
124830460: DNA polymerase delta subunit 2 [K02328]
124821661: DNA polymerase I A, chloroplastic/mitochondrial-like [K02335; EC 2.7.7.7]
124845494: DNA polymerase I B, chloroplastic/mitochondrial-like [K02335; EC 2.7.7.7]
NRPB1 (124848331): DNA-directed RNA polymerase II subunit RPB1 [K03006; EC 2.7.7.6]
NRPB11 (124828040): DNA-directed RNA polymerase II subunit RPB11 [K03008]
NRPB12 (124848092): DNA-directed RNA polymerases I, II, and III subunit RPABC4 [K03009]
124839296: DNA-directed RNA polymerase II subunit RPB2-like [K03010; EC 2.7.7.6]
124842480: DNA-directed RNA polymerase II subunit RPB2 [K03010; EC 2.7.7.6]
124830226: DNA-directed RNA polymerase II subunit RPB3 [K03011]
124848619: DNA-directed RNA polymerase II subunit RPB4 [K03012]
LOC124832483 (124832483): DNA-directed RNA polymerases I, II, and III subunit RPABC2 [K03014]
LOC124832742 (124832742): DNA-directed RNA polymerases I, II, and III subunit RPABC2 [K03014]
124837405: transcription initiation factor TFIIH subunit 1 [K03141]
GTF2H2 (124823688): general transcription factor IIH subunit 2-like isoform X1 [K03142]
124823838: transcription initiation factor TFIIH subunit 3 [K03143]
POLD3 (124832452): DNA polymerase delta subunit 3 [K03504]
124840291: DNA polymerase delta subunit 4 [K03505]
124820988: RING-box protein 1a [K03868; EC 2.3.2.32]
124829759: RING-box protein 1a-like [K03868; EC 2.3.2.32]
124829763: RING-box protein 1a-like [K03868; EC 2.3.2.32]
124828224: proliferating cell nuclear antigen [K04802]
124821154: cyclin H [K06634]
DDB2 (124847219): DNA damage-binding protein 2 [K10140]
ATCSA-1 (124848687): DNA excision repair protein ERCC-8 [K10570]
CUL4 (124835015): cullin 4 [K10609]
DDB1A (124848402): DNA damage-binding protein 1 [K10610]
RPA2 (124822031): replication factor A2 [K10739]
124827785: replication factor A3 [K10740]
124847206: DNA ligase 1 [K10747; EC 6.5.1.1, 6.5.1.6, 6.5.1.7]
EMB1968 (124835453): replication factor C subunit 2-like [K10755]
124835454: replication factor C subunit 4-like [K10755]
EMB2775 (124820918): replication factor C subunit 3 [K10756]
LOC124835880 (124835880): UV excision repair protein RAD23 [K10839]
LOC124843198 (124843198): UV excision repair protein RAD23 [K10839]
LOC124843200 (124843200): UV excision repair protein RAD23 [K10839]
LOC124843297 (124843297): UV excision repair protein RAD23 [K10839]
124819442: DNA excision repair protein ERCC-6 [K10841]
124847959: CDK-activating kinase assembly factor MAT1 [K10842]
124839905: general transcription and DNA repair factor IIH helicase subunit XPB1-like [K10843; EC 5.6.2.4]
124842839: general transcription and DNA repair factor IIH helicase subunit XPD [K10844; EC 5.6.2.3]
124837750: general transcription and DNA repair factor IIH subunit TFB5-like [K10845]
124842901: DNA excision repair protein ERCC-5 [K10846]
124837330: DNA excision repair protein ERCC-4 [K10848; EC 3.1.-.-]
ERCC1 (124844072): DNA excision repair protein ERCC-1 [K10849]
124828619: UV-stimulated scaffold protein A [K23720]
